One carbon pool by folate - Tribolium castaneum (red flour beetle)
KEGG pathway tca00670
Organism: Tribolium castaneum (red flour beetle) (Eukaryotes > Animals > Insects > Coleoptera)
Derived from the reference map by orthology, which does not show that the pathway is active here.
Class: Metabolism > Metabolism of cofactors and vitamins

[C1-unit interconversion, eukaryotes (module M00141, complete in this genome)]
1) Tetrahydrofolate <=> 5,10-Methylenetetrahydrofolate. 5,10-Methylenetetrahydrofolate + Glycine + H2O <=> Tetrahydrofolate + L-Serine (R00945, EC 2.1.2.1). Catalysed by glycine hydroxymethyltransferase: Shmt (655825).
2) 5,10-Methylenetetrahydrofolate <=> 5,10-Methenyltetrahydrofolate. 5,10-Methylenetetrahydrofolate + NADP+ <=> 5,10-Methenyltetrahydrofolate + NADPH (R01220, EC 1.5.1.5). Catalysed by methylenetetrahydrofolate dehydrogenase (NADP+) / methenyltetrahydrofolate cyclohydrolase / formyltetrahydrofolate synthetase: pug (656820), 656994. Alternatively: 5,10-Methylenetetrahydrofolate + NAD+ <=> 5,10-Methenyltetrahydrofolate + NADH (R01218, EC 1.5.1.15). Catalysed by methylenetetrahydrofolate dehydrogenase(NAD+) / 5,10-methenyltetrahydrofolate cyclohydrolase: Nmdmc (662099).
3) 5,10-Methenyltetrahydrofolate <=> 10-Formyltetrahydrofolate. 5,10-Methenyltetrahydrofolate + H2O <=> 10-Formyltetrahydrofolate + H+ (R01655, EC 3.5.4.9). Catalysed by methylenetetrahydrofolate dehydrogenase (NADP+) / methenyltetrahydrofolate cyclohydrolase / formyltetrahydrofolate synthetase: pug, 656994; methylenetetrahydrofolate dehydrogenase(NAD+) / 5,10-methenyltetrahydrofolate cyclohydrolase: Nmdmc.
4) 10-Formyltetrahydrofolate <=> Tetrahydrofolate. Tetrahydrofolate + Formate + ATP <=> ADP + Orthophosphate + 10-Formyltetrahydrofolate (R00943, EC 6.3.4.3). Catalysed by methylenetetrahydrofolate dehydrogenase (NADP+) / methenyltetrahydrofolate cyclohydrolase / formyltetrahydrofolate synthetase: pug, 656994.

[Further reactions]
* Tetrahydrofolate <=> 5,10-Methylenetetrahydrofolate. [Protein]-S8-aminomethyldihydrolipoyllysine + Tetrahydrofolate <=> Dihydrolipoylprotein + 5,10-Methylenetetrahydrofolate + Ammonia (R04125, EC 2.1.2.10). Catalysed by glycine cleavage system T protein (aminomethyltransferase): 663354.
* 5,10-Methylenetetrahydrofolate <=> Dihydrofolate. dUMP + 5,10-Methylenetetrahydrofolate <=> Dihydrofolate + dTMP (R02101, EC 2.1.1.45). Catalysed by thymidylate synthase: 659164.
* Dihydrofolate <=> Tetrahydrofolate. Tetrahydrofolate + NAD+ <=> Dihydrofolate + NADH + H+ (R00936, EC 1.5.1.3). Catalysed by dihydrofolate reductase: Dhfr (103313507).
* Dihydrofolate <=> Tetrahydrofolate. Tetrahydrofolate + NADP+ <=> Dihydrofolate + NADPH + H+ (R00939, EC 1.5.1.3). Catalysed by dihydrofolate reductase: Dhfr.
* 5,10-Methenyltetrahydrofolate => Folinic acid. Folinic acid <=> 5,10-Methenyltetrahydrofolate + H2O (R02300, EC 2.1.2.10). Catalysed by glycine cleavage system T protein (aminomethyltransferase): 663354.
* Folinic acid => 5,10-Methenyltetrahydrofolate. ATP + Folinic acid + H+ <=> ADP + Orthophosphate + 5,10-Methenyltetrahydrofolate (R02301, EC 6.3.3.2). Catalysed by 5-formyltetrahydrofolate cyclo-ligase: Mthfs (663703).
* 5,10-Methenyltetrahydrofolate => Tetrahydrofolate. 5'-Phosphoribosylglycinamide + 5,10-Methenyltetrahydrofolate + H2O <=> 5'-Phosphoribosyl-N-formylglycinamide + Tetrahydrofolate (R04326, EC 2.1.2.2). Catalysed by phosphoribosylamine--glycine ligase / phosphoribosylglycinamide formyltransferase / phosphoribosylformylglycinamidine cyclo-ligase: Gart (661737).
* 10-Formyltetrahydrofolate => Tetrahydrofolate. 10-Formyltetrahydrofolate + NADP+ + H2O <=> Tetrahydrofolate + CO2 + NADPH + H+ (R00941, EC 1.5.1.6). Catalysed by formyltetrahydrofolate dehydrogenase: 658435.
* 10-Formyltetrahydrofolate => Tetrahydrofolate. L-Methionyl-tRNA + 10-Formyltetrahydrofolate <=> Tetrahydrofolate + N-Formylmethionyl-tRNA (R03940, EC 2.1.2.9). Catalysed by methionyl-tRNA formyltransferase: 663872.
* 10-Formyltetrahydrofolate <=> Tetrahydrofolate. 10-Formyltetrahydrofolate + 5'-Phosphoribosylglycinamide <=> Tetrahydrofolate + 5'-Phosphoribosyl-N-formylglycinamide (R04325, EC 2.1.2.2). Catalysed by phosphoribosylamine--glycine ligase / phosphoribosylglycinamide formyltransferase / phosphoribosylformylglycinamidine cyclo-ligase: Gart.
* 10-Formyltetrahydrofolate <=> Tetrahydrofolate. 10-Formyltetrahydrofolate + 1-(5'-Phosphoribosyl)-5-amino-4-imidazolecarboxamide <=> Tetrahydrofolate + 1-(5'-Phosphoribosyl)-5-formamido-4-imidazolecarboxamide (R04560, EC 2.1.2.3). Catalysed by phosphoribosylaminoimidazolecarboxamide formyltransferase / IMP cyclohydrolase: 656241.
* Folate => Tetrahydrofolate. Tetrahydrofolate + 2 NAD+ <=> Folate + 2 NADH + 2 H+ (R00937, EC 1.5.1.3). Catalysed by dihydrofolate reductase: Dhfr.
* Folate => Tetrahydrofolate. Tetrahydrofolate + 2 NADP+ <=> Folate + 2 NADPH + 2 H+ (R00940, EC 1.5.1.3). Catalysed by dihydrofolate reductase: Dhfr.
* Folate <=> Dihydrofolate. Dihydrofolate + NAD+ <=> Folate + NADH + H+ (R02235, EC 1.5.1.3). Catalysed by dihydrofolate reductase: Dhfr.
* Folate <=> Dihydrofolate. Dihydrofolate + NADP+ <=> Folate + NADPH + H+ (R02236, EC 1.5.1.3). Catalysed by dihydrofolate reductase: Dhfr.

[Modules complete in this genome]
* Methionine degradation (M00035)
* C1-unit interconversion, eukaryotes (M00141)
* Cysteine biosynthesis, homocysteine + serine => cysteine (M00338)
* Glycine cleavage system (M00621)
